# Photobacterium leiognathi subsp. mandapamensis Sr3.21

Carbohydrate-active enzymes of this genome, by CAZy family (locus or protein name [GenBank protein]).
Taxonomy ID: 48408
Lineage: cellular organisms; Bacteria; Pseudomonadati; Pseudomonadota; Gammaproteobacteria; Vibrionales; Vibrionaceae; Photobacterium; Photobacterium leiognathi
Glycoside Hydrolases (GH) in 35 proteins; GlycosylTransferases (GT) in 35 proteins; Polysaccharide Lyases (PL) in 1 proteins; Carbohydrate Esterases (CE) in 3 proteins; Auxiliary Activitys (AA) in 1 proteins; Carbohydrate-Binding Modules (CBM) in 18 proteins

GH2 (2): ACN08L_13670 [XPQ06062.1]; ACN08L_22675 (EbgA) [XPQ07344.1]
GH3 (1): ACN08L_20685 (NagZ) [XPQ06968.1]
GH9 (1): ACN08L_13545 [XPQ05623.1]
GH16 (1): ACN08L_02050 [XPQ03542.1]
GH18 (2): ACN08L_07470 [XPQ04496.1]; ACN08L_12090 [XPQ05362.1]
GH18+CBM5 (1): ACN08L_17165 [XPQ06310.1]
GH18+CBM5+CBM5 (1): ACN08L_18360 [XPQ06530.1]
GH18+CBM5+CBM73 (1): ACN08L_16800 [XPQ06243.1]
GH19 (1): ACN08L_17455 [XPQ07516.1]
GH19+CBM5+CBM5 (1): ACN08L_16645 [XPQ06218.1]
GH20 (3): ACN08L_13555 [XPQ05625.1]; ACN08L_05550 [XPQ04136.1]; ACN08L_21805 [XPQ07183.1]
GH23 (6): ACN08L_12960 (SltY) [XPQ05511.1]; ACN08L_09985 [XPQ04965.1]; ACN08L_04585 (MltF) [XPQ03948.1]; ACN08L_17805 [XPQ06427.1]; ACN08L_16050 [XPQ06185.1]; ACN08L_22285 (MltC) [XPQ07272.1]
GH23+CBM50+CBM50+CBM50 (1): ACN08L_03955 [XPQ03861.1]
GH24 (1): ACN08L_11720 [XPQ05294.1]
GH63 (1): ACN08L_22660 (YgjK) [XPQ07341.1]
GH73 (1): ACN08L_05060 (FlgJ) [XPQ04039.1]
GH94 (1): ACN08L_13560 [XPQ05626.1]
GH102 (1): ACN08L_03635 (MltA) [XPQ03807.1]
GH103 (1): ACN08L_05780 [XPQ04181.1]
GH105 (1): ACN08L_16585 [XPQ06207.1]
GH154 (1): ACN08L_16610 [XPQ06212.1]
GHnc (3): ACN08L_00345 [XPQ03182.1]; ACN08L_11305 (fragment) [XPQ05215.1]; ACN08L_03405 [XPQ03766.1]
GT1 (1): ACN08L_13885 [XPQ05678.1]
GT2 (10): ACN08L_01910 [XPQ03527.1]; ACN08L_07335 [XPQ04470.1]; ACN08L_02060 [XPQ03544.1]; ACN08L_01240 [XPQ03397.1]; ACN08L_02055 [XPQ03543.1]; ACN08L_11440 [XPQ05239.1]; ACN08L_11420 [XPQ05235.1]; ACN08L_02065 [XPQ03545.1]; ACN08L_02070 [XPQ03546.1]; ACN08L_23025 [XPQ07410.1]
GT4 (7): ACN08L_12120 [XPQ05367.1]; ACN08L_01265 [XPQ03402.1]; ACN08L_01915 [XPQ03528.1]; ACN08L_01880 [XPQ03521.1]; ACN08L_01940 [XPQ03533.1]; ACN08L_01295 [XPQ03408.1]; ACN08L_22390 (fragment) [XPQ07291.1]
GT9 (3): ACN08L_01245 [XPQ03398.1]; ACN08L_16875 [XPQ06258.1]; ACN08L_01260 (WaaF) [XPQ03401.1]
GT19 (1): ACN08L_03825 (LpxB) [XPQ03842.1]
GT28 (1): ACN08L_02495 (MurG) [XPQ03625.1]
GT30 (1): ACN08L_01255 (WaaA) [XPQ03400.1]
GT51 (4): ACN08L_22590 (MrcB) [XPQ07327.1]; ACN08L_01520 [XPQ03450.1]; ACN08L_04220 (MtgA) [XPQ03911.1]; ACN08L_02715 (MrcB) [XPQ03667.1]
GT119 (3): ACN08L_04150 (MrdB) [XPQ03897.1]; ACN08L_18585 (RodA) [XPQ06572.1]; ACN08L_02490 (FtsW) [XPQ03624.1]
GT121 (1): ACN08L_01300 (fragment) [XPQ03409.1]
GTnc (3): ACN08L_07325 [XPQ04468.1]; ACN08L_01925 [XPQ03530.1]; ACN08L_22380 [XPQ07289.1]
PL8 (1): ACN08L_16590 [XPQ06208.1]
CE9 (2): ACN08L_20725 (NagA) [XPQ06976.1]; ACN08L_16570 (NagA) [XPQ06204.1]
CE11 (1): ACN08L_02520 (LpxC) [XPQ03630.1]
AA10+CBM5+CBM5 (1): ACN08L_17435 [XPQ06358.1]
CBM5+CBM73 (1): ACN08L_07270 [XPQ04461.1]
CBM5+CBM73+GH18 (1): ACN08L_10150 [XPQ04998.1]
CBM5+GH18+CBM5 (1): ACN08L_09710 [XPQ04925.1]
CBM50 (5): ACN08L_22580 [XPQ07325.1]; ACN08L_15635 [XPQ05927.1]; ACN08L_18305 (LysM) [XPQ06519.1]; ACN08L_03165 [XPQ05996.1]; ACN08L_05680 (MepM) [XPQ04161.1]
CBM50+CBM50+CBM50 (1): ACN08L_14460 [XPQ05760.1]